Organism: Magnolia biondii
Source: MapMan bin assignment (PLAZA 5.0)

Genes assigned to this bin (1):
- MBI07_g20434_MAGBIO

MapMan bin: RNA processing > RNA surveillance > exosome complex > EXO9 core complex > component RRP41
Identifier: 16.4.1.1.2
Parent bin: RNA processing > RNA surveillance > exosome complex > EXO9 core complex
